MapMan bin: External stimuli response > pathogen > defense mechanisms > systemic acquired resistance (SAR) > disease resistance mediator (MLO2/6/12)
Species: Glycine max
Database: MapMan bin assignment (MapMan store resource 533)
Identifier: 26.9.3.1.4
Parent bin: External stimuli response > pathogen > defense mechanisms > systemic acquired resistance (SAR)

Genes assigned to this bin (10):
glyma.10g212300, glyma.u019600, LOC100775372, LOC100775630, LOC100776714, LOC100782431, LOC100816112, LOC100817285, LOC100818257, LOC100819749
